Pyrroloquinoline quinone biosynthesis in Kitasatospora aureofaciens

Class: Cofactor biosynthesis. Proteins placed by automatic annotation (unreviewed entries).

Member: pyrroloquinoline-quinone synthase (EC 1.3.3.11). Genes: pqqC (HS99_0003365, A0A1E7NGX5)
  6-(2-amino-2-carboxyethyl)-7,8-dioxo-1,2,3,4,7,8-hexahydroquinoline-2,4-dicarboxylate + 3 O2 = pyrroloquinoline quinone + 2 H2O2 + 2 H2O + H(+) [RHEA:10692]
Member: PqqA peptide cyclase (EC 1.21.98.4). Genes: pqqE (HS99_0016645, A0A1E7MVR3)
  [PQQ precursor protein] + S-adenosyl-L-methionine = E-Y cross-linked-[PQQ precursor protein] + 5'-deoxyadenosine + L-methionine + H(+) [RHEA:56836]
Other members. Genes: pqqB (HS99_0016650, A0A1E7MV72), HS99_0016635 (A0A1E7MV75)
